Regulon: Bradi5g26110 targets
Species: Brachypodium distachyon
Database: PlantRegMap
Method: promoter motif matches that lie in conserved elements or pass the FunTFBS conservation filter

Targets with a functional binding site (FunTFBS) (14):
Bradi1g69097, Bradi4g44650, Bradi2g02490, Bradi4g37990, Bradi3g29165, Bradi4g32140, Bradi1g57410, Bradi4g07120, Bradi3g52090, Bradi2g15751, Bradi2g22862, Bradi4g21800, Bradi3g50255, Bradi3g27440

Targets with a motif in a conserved element (62):
Bradi1g02030, Bradi1g02040, Bradi1g03220, Bradi1g09400, Bradi1g12280, Bradi1g24747, Bradi1g25770, Bradi1g39206, Bradi1g45220, Bradi1g56592, Bradi1g62860, Bradi1g68035, Bradi1g68330, Bradi1g75930, Bradi1g76290, Bradi2g00627, Bradi2g03690, Bradi2g04670, Bradi2g07293, Bradi2g11475, Bradi2g19710, Bradi2g25910, Bradi2g27977, Bradi2g30560, Bradi2g35587,
Bradi2g36130, Bradi2g37320, Bradi2g37805, Bradi2g40558, Bradi2g42300, Bradi2g42830, Bradi2g45870, Bradi2g48850, Bradi2g49870, Bradi2g51075, Bradi2g51610, Bradi2g55926, Bradi2g56537, Bradi2g56802, Bradi2g56806, Bradi2g60445, Bradi3g00245, Bradi3g04790, Bradi3g04800, Bradi3g11900, Bradi3g17880, Bradi3g23142, Bradi3g35855, Bradi3g41656, Bradi4g02060,
Bradi4g02065, Bradi4g02820, Bradi4g14260, Bradi4g18203, Bradi4g32737, Bradi4g41250, Bradi5g05687, Bradi5g09530, Bradi5g17027, Bradi5g19330, Bradi5g21950, Bradi5g25291
